Enzyme classification > EC_3 hydrolases > EC_3.6 hydrolase acting on acid anhydride
Gossypium hirsutum, MapMan bin assignment (PLAZA 5.0)

Identifier: 50.3.6
Parent bin: Enzyme classification > EC_3 hydrolases

Genes assigned to this bin (63):
Gohir.A02G016000, Gohir.A03G074900, Gohir.A03G089800, Gohir.A04G072000, Gohir.A05G105750, Gohir.A05G295200, Gohir.A06G125200, Gohir.A06G137700, Gohir.A07G055500, Gohir.A07G069800, Gohir.A07G090500, Gohir.A07G145300, Gohir.A07G197000, Gohir.A08G175850, Gohir.A08G239300, Gohir.A09G146600, Gohir.A09G202200, Gohir.A10G040800, Gohir.A10G110000, Gohir.A10G118575, Gohir.A10G204500, Gohir.A11G141300, Gohir.A11G141900, Gohir.A11G205501, Gohir.A11G240800,
Gohir.A12G046800, Gohir.A12G185500, Gohir.A12G185600, Gohir.A12G190500, Gohir.A12G202100, Gohir.A13G001100, Gohir.A13G105750, Gohir.A13G105800, Gohir.A13G166800, Gohir.A13G199200, Gohir.D02G017400, Gohir.D02G118000, Gohir.D03G101700, Gohir.D04G110501, Gohir.D04G172350, Gohir.D05G105800, Gohir.D05G295900, Gohir.D06G142900, Gohir.D07G074500, Gohir.D07G095200, Gohir.D07G151500, Gohir.D08G260000, Gohir.D09G142300, Gohir.D09G196200, Gohir.D10G041600,
Gohir.D10G148100, Gohir.D10G155900, Gohir.D10G212500, Gohir.D11G147600, Gohir.D11G148200, Gohir.D11G250200, Gohir.D12G045800, Gohir.D12G188284, Gohir.D12G188312, Gohir.D12G204800, Gohir.D13G000600, Gohir.D13G170300, Gohir.D13G204700
